Steroid degradation - Erwinia sp. E602
KEGG pathway erwe00984
Organism: Erwinia sp. E602 (Prokaryotes > Bacteria > Enterobacteria > Erwinia)
Derived from the reference map by orthology, which does not show that the pathway is active here.
Class: Metabolism > Xenobiotics biodegradation and metabolism

Reactions:
  3-[(3aS,4S,5R,7aS)-5-Hydroxy-7a-methyl-1-oxooctahydro-1H-inden-4-yl]-3-oxopropanoyl-CoA => Acetyl-CoA + (3aS,4S,5R,7aS)-5-Hydroxy-7a-methyl-1-oxooctahydro-1H-indene-4-carboxyl-CoA. 3-[(3aS,4S,5R,7aS)-5-Hydroxy-7a-methyl-1-oxooctahydro-1H-inden-4-yl]-3-oxopropanoyl-CoA + CoA <=> (3aS,4S,5R,7aS)-5-Hydroxy-7a-methyl-1-oxooctahydro-1H-indene-4-carboxyl-CoA + Acetyl-CoA (R13479, EC 2.3.1.16). Catalysed by acetyl-CoA acyltransferase: fadI (GKQ23_07935), fadA (GKQ23_22300).
  9-Carboxy-6-methyl-3,7-dioxononanoyl-CoA => Acetyl-CoA + 7-Carboxy-4-methyl-5-oxoheptanoyl-CoA. 9-Carboxy-6-methyl-3,7-dioxononanoyl-CoA + CoA <=> 7-Carboxy-4-methyl-5-oxoheptanoyl-CoA + Acetyl-CoA (R13483, EC 2.3.1.16). Catalysed by acetyl-CoA acyltransferase: fadI, fadA.
  3,24-Dioxocholest-4-en-26-oyl-CoA => Propanoyl-CoA + 3-Oxochol-4-en-24-oyl-CoA. 3,24-Dioxocholest-4-en-26-oyl-CoA + CoA <=> 3-Oxochol-4-en-24-oyl-CoA + Propanoyl-CoA (R13467, EC 2.3.1.16). Catalysed by acetyl-CoA acyltransferase: fadI, fadA.
  3,22-Dioxochol-4-en-24-oyl-CoA => Acetyl-CoA + 3-Oxopregnene-20-carboxyl-CoA. 3,22-Dioxochol-4-en-24-oyl-CoA + CoA <=> 3-Oxopregnene-20-carboxyl-CoA + Acetyl-CoA (R13471, EC 2.3.1.16). Catalysed by acetyl-CoA acyltransferase: fadI, fadA.
